A KEGG organism pathway
Organism: Ephemeroptericola cinctiostellae (Prokaryotes > Bacteria > Betaproteobacteria > Ephemeroptericola)
Projected from a reference pathway through KEGG orthologs, so not all of it need apply to this organism.

## Genes
- nth (DTO96_101648): Endonuclease III [K10773; EC 3.2.2.-, 4.2.99.18]
- ung (DTO96_101309): Uracil-DNA glycosylase [K03648; EC 3.2.2.27]
- mutY (DTO96_100186): Adenine DNA glycosylase [K03575; EC 3.2.2.31]
- mutM (DTO96_100187): Formamidopyrimidine-DNA glycosylase [K10563; EC 3.2.2.23, 4.2.99.18]
- tag (DTO96_101753): DNA-3-methyladenine glycosylase 1 [K01246; EC 3.2.2.20]
- exoA (DTO96_100700): Exodeoxyribonuclease [K01142; EC 3.1.11.2]
- xthA (DTO96_101576): Exodeoxyribonuclease III [K01142; EC 3.1.11.2]
- polA (DTO96_101137): DNA polymerase I [K02335; EC 2.7.7.7]
- recJ (DTO96_101838): Single-stranded-DNA-specific exonuclease RecJ [K07462; EC 3.1.-.-]
- ligA_3 (DTO96_102317): DNA ligase [K01972; EC 6.5.1.2]

The pathway described above: Base excision repair - Ephemeroptericola cinctiostellae
KEGG pathway hyf03410
Class: Genetic Information Processing > Replication and repair

Base excision repair (BER) is the predominant DNA damage repair pathway for the processing of small base lesions, derived from oxidation and alkylation damages. BER is normally defined as DNA repair initiated by lesion-specific DNA glycosylases and completed by either of the two sub-pathways: short-patch BER where only one nucleotide is replaced and long-patch BER where 2-13 nucleotides are replaced. Each sub-pathway of BER relies on the formation of protein complexes that assemble at the site of the DNA lesion and facilitate repair in a coordinated fashion. This process of complex formation appears to provide an increase in specificity and efficiency to the BER pathway, thereby facilitating the maintenance of genome integrity by preventing the accumulation of highly toxic repair intermediates.
